Fructose Metabolism (SMP0424135)

Organism: Campylobacter showae CSUNSWCD
Category: Metabolite Pathway / Metabolic
Propagated by homology from SMP0000930

Description
Fructose metabolism begins with the transport of Beta-D-fructofuranose through a fructose PTS permease, resulting in a Beta-D-fructofuranose 1-phosphate. This compound is phosphorylated by an ATP driven 1-phosphofructokinase resulting in a fructose 1,6-biphosphate. This compound can either react with a fructose bisphosphate aldolase class 1 resulting in D-glyceraldehyde 3-phosphate and a dihydroxyacetone phosphate or through a fructose biphosphate aldolase class 2 resulting in a D-glyceraldehyde 3-phosphate. This compound can then either react in a reversible triosephosphate isomerase resulting in a dihydroxyacetone phosphate or react with a phosphate through a NAD dependent Glyceraldehyde 3-phosphate dehydrogenase resulting in a glyceric acid 1,3-biphosphate. This compound is desphosphorylated by a phosphoglycerate kinase resulting in a 3-phosphoglyceric acid.This compound in turn can either react with a 2,3-bisphosphoglycerate-independent phosphoglycerate mutase or a 2,3-bisphosphoglycerate-independent phosphoglycerate mutase resulting in a 2-phospho-D-glyceric acid. This compound interacts with an enolase resulting in a phosphoenolpyruvic acid and water. Phosphoenolpyruvic acid can react either through a AMP driven phosphoenoylpyruvate synthase or a ADP driven pyruvate kinase protein complex resulting in a pyruvic acid. Pyruvic acid reacts with CoA through a NAD driven pyruvate dehydrogenase complex resulting in a carbon dioxide and a Acetyl-CoA which gets incorporated into the TCA cycle pathway.

Reactions among these elements
1. 3-Phosphoglyceric acid => 2-Phospho-D-glyceric acid; catalyst: 2,3-bisphosphoglycerate-independent phosphoglycerate mutase
2. NAD + Coenzyme A + Pyruvic acid => Acetyl-CoA + Carbon dioxide + NADH
3. D-Glyceraldehyde 3-phosphate + NAD => Glyceric acid 1,3-biphosphate + Phosphate + NADH; catalyst: Glyceraldehyde-3-phosphate dehydrogenase

Compounds and other labels in the diagram
2-Phospho-D-glyceric acid; 3-Phosphoglyceric acid; Acetyl-CoA; Adenosine diphosphate; Adenosine monophosphate; Adenosine triphosphate; Carbon dioxide; Coenzyme A; D-Glyceraldehyde 3-phosphate; Dihydroxyacetone phosphate; Fructose 1,6-bisphosphate; Glyceric acid 1,3-biphosphate; Hydrogen Ion; Magnesium; NAD; NADH; Phosphate; Phosphoenolpyruvic acid; Pyruvic acid; Rhamnose; Water; β-D-fructofuranose; β-D-fructofuranose 1-phosphate